# Fatty acid degradation - Pedobacter riviphilus
KEGG pathway prk00071
Organism: Pedobacter riviphilus (Prokaryotes > Bacteria > Bacteroidota > Pedobacter)
Projected from a reference pathway through KEGG orthologs, so not all of it need apply to this organism.
Class: Metabolism > Lipid metabolism

Reactions:
- (S)-3-Hydroxyhexadecanoyl-CoA <=> 3-Oxopalmitoyl-CoA. (S)-3-Hydroxyhexadecanoyl-CoA + NAD+ <=> 3-Oxopalmitoyl-CoA + NADH + H+ (R04737, EC 1.1.1.35). Catalysed by 3-hydroxyacyl-CoA dehydrogenase: H9N25_17035.
- 3-Oxopalmitoyl-CoA <=> Tetradecanoyl-CoA + Acetyl-CoA. Tetradecanoyl-CoA + Acetyl-CoA <=> CoA + 3-Oxopalmitoyl-CoA (R03991, EC 2.3.1.16). Catalysed by acetyl-CoA acyltransferase: H9N25_17030.
- (S)-3-Hydroxytetradecanoyl-CoA <=> 3-Oxotetradecanoyl-CoA. (S)-3-Hydroxytetradecanoyl-CoA + NAD+ <=> 3-Oxotetradecanoyl-CoA + NADH (R04739, EC 1.1.1.35). Catalysed by 3-hydroxyacyl-CoA dehydrogenase: H9N25_17035.
- 3-Oxotetradecanoyl-CoA <=> Lauroyl-CoA + Acetyl-CoA. Lauroyl-CoA + Acetyl-CoA <=> CoA + 3-Oxotetradecanoyl-CoA (R03858, EC 2.3.1.16). Catalysed by acetyl-CoA acyltransferase: H9N25_17030.
- (S)-3-Hydroxydodecanoyl-CoA <=> 3-Oxododecanoyl-CoA. (S)-3-Hydroxydodecanoyl-CoA + NAD+ <=> 3-Oxododecanoyl-CoA + NADH + H+ (R04741, EC 1.1.1.35). Catalysed by 3-hydroxyacyl-CoA dehydrogenase: H9N25_17035.
- 3-Oxododecanoyl-CoA <=> Decanoyl-CoA + Acetyl-CoA. Decanoyl-CoA + Acetyl-CoA <=> CoA + 3-Oxododecanoyl-CoA (R04742, EC 2.3.1.16). Catalysed by acetyl-CoA acyltransferase: H9N25_17030.
- (S)-Hydroxydecanoyl-CoA <=> 3-Oxodecanoyl-CoA. (S)-Hydroxydecanoyl-CoA + NAD+ <=> 3-Oxodecanoyl-CoA + NADH + H+ (R04743, EC 1.1.1.35). Catalysed by 3-hydroxyacyl-CoA dehydrogenase: H9N25_17035.
- 3-Oxodecanoyl-CoA <=> Octanoyl-CoA + Acetyl-CoA. Octanoyl-CoA + Acetyl-CoA <=> CoA + 3-Oxodecanoyl-CoA (R03778, EC 2.3.1.16). Catalysed by acetyl-CoA acyltransferase: H9N25_17030.
- (S)-3-Hydroxyoctanoyl-CoA <=> 3-Oxooctanoyl-CoA. (S)-3-Hydroxyoctanoyl-CoA + NAD+ <=> 3-Oxooctanoyl-CoA + NADH + H+ (R04745, EC 1.1.1.35). Catalysed by 3-hydroxyacyl-CoA dehydrogenase: H9N25_17035.
- 3-Oxooctanoyl-CoA <=> Hexanoyl-CoA + Acetyl-CoA. Hexanoyl-CoA + Acetyl-CoA <=> CoA + 3-Oxooctanoyl-CoA (R04747, EC 2.3.1.16). Catalysed by acetyl-CoA acyltransferase: H9N25_17030.
- (S)-Hydroxyhexanoyl-CoA <=> 3-Oxohexanoyl-CoA. (S)-Hydroxyhexanoyl-CoA + NAD+ <=> 3-Oxohexanoyl-CoA + NADH + H+ (R04748, EC 1.1.1.35). Catalysed by 3-hydroxyacyl-CoA dehydrogenase: H9N25_17035.
- 3-Oxohexanoyl-CoA <=> Butanoyl-CoA + Acetyl-CoA. Acetyl-CoA + Butanoyl-CoA <=> CoA + 3-Oxohexanoyl-CoA (R01177, EC 2.3.1.16, 2.3.1.9). Catalysed by acetyl-CoA C-acetyltransferase: H9N25_06725; acetyl-CoA acyltransferase: H9N25_17030.
- (S)-3-Hydroxybutanoyl-CoA <=> Acetoacetyl-CoA. (S)-3-Hydroxybutanoyl-CoA + NAD+ <=> Acetoacetyl-CoA + NADH + H+ (R01975, EC 1.1.1.35). Catalysed by 3-hydroxyacyl-CoA dehydrogenase: H9N25_17035.
- Acetoacetyl-CoA <=> Acetyl-CoA. 2 Acetyl-CoA <=> CoA + Acetoacetyl-CoA (R00238, EC 2.3.1.16, 2.3.1.9). Catalysed by acetyl-CoA C-acetyltransferase: H9N25_06725; acetyl-CoA acyltransferase: H9N25_17030.
- Glutaryl-CoA => Crotonoyl-CoA. Glutaryl-CoA + FAD <=> FADH2 + Crotonoyl-CoA + CO2 (R02487, EC 1.3.8.6). Catalysed by glutaryl-CoA dehydrogenase: H9N25_09215, H9N25_14045.
- cis,cis-3,6-Dodecadienoyl-CoA <=> trans,cis-Lauro-2,6-dienoyl-CoA (R04756, EC 5.3.3.8). Catalysed by Delta3-Delta2-enoyl-CoA isomerase: H9N25_21565.
- Primary alcohol <=> Aldehyde. Primary alcohol + NAD+ <=> Aldehyde + NADH + H+ (R00623, EC 1.1.1.1). Catalysed by alcohol dehydrogenase, propanol-preferring: adhP (H9N25_01720).
- Aldehyde <=> Fatty acid. Aldehyde + NAD+ + H2O <=> Fatty acid + NADH + H+ (R00631, EC 1.2.1.3). Catalysed by aldehyde dehydrogenase (NAD+): H9N25_20360.
